Clusters of the STRING functional association network
Organism: Ornithorhynchus anatinus

phenylalanyl-tRNA aminoacylation: FARS2, FARSA, FARSB, F7EIA5_ORNAN, K7EBG5_ORNAN
Protein depalmitoylation: F6ZEX9_ORNAN, F6UT90_ORNAN, ABHD17B, LYPLAL1, ZDHHC7
Monoacylglycerol catabolic process, and Epoxide hydrolase-like: F6YKV9_ORNAN, ABHD6, ABHD16A, ABHD11, ABHD12B
Arachidonate production from DAG, and N-acylethanolamine metabolic process: ABHD12, GDE1, DAGLB, ABHD4, F6UV37_ORNAN, NAPEPLD, MGLL, NAAA, DAGLA, K7EB83_ORNAN
N-acylethanolamine metabolic process, and Regulation of endocannabinoid signaling pathway: GDE1, ABHD4, NAPEPLD, MGLL, NAAA
Medium-chain fatty acid catabolic process, and Alpha/beta hydrolase family: ABHD3, KRT222, LDAH, F7D124_ORNAN, K7ECK7_ORNAN
Thioesterase domain, and BAAT / Acyl-CoA thioester hydrolase C terminal: F6PID8_ORNAN, LOC100091117, ACOT9, F6UUP9_ORNAN, ACOT7, HEATR4, K7E8C0_ORNAN
Hormone-sensitive lipase activity, and Transcription factor protein N terminal: PPP1R1C, F7ATU9_ORNAN, ABHD2, F7EB72_ORNAN, K7EFZ1_ORNAN
Resolution of D-Loop Structures, and Double-strand break repair via synthesis-dependent strand annealing: XRCC3, NBN, MEIOB, F6SF41_ORNAN, RECQL4, RPA2, XRCC2, ATM, RAD50, F7EW15_ORNAN, RAD51C, F7EUB7_ORNAN, RBBP8, RAD51, SPO11, BLM, SLX4, TOP3A, F7FDD9_ORNAN, F6YT00_ORNAN, MRE11, DMC1, RPA1, RMI1, SLF1, F7FCF8_ORNAN, BRIP1, F6S5D8_ORNAN, F6S2J0_ORNAN, RAD52, FANCM, DNA2, BRCA2, F7FYD7_ORNAN, RECQL5, F7BR51_ORNAN, K7E8C1_ORNAN, K7E8M8_ORNAN, K7E9F1_ORNAN, K7E9H4_ORNAN, K7EAF2_ORNAN, TDRD3, BRCA1, TOP3B, K7ED80_ORNAN, K7EDU9_ORNAN, MUS81, K7EF63_ORNAN, K7EFM5_ORNAN, K7EGF0_ORNAN, K7EGM5_ORNAN, BARD1, K7EH22_ORNAN
Resolution of D-Loop Structures, and Double-strand break repair via synthesis-dependent strand annealing: XRCC3, MEIOB, F6SF41_ORNAN, RECQL4, RPA2, XRCC2, F7EW15_ORNAN, RAD51C, RAD51, SPO11, BLM, SLX4, TOP3A, F7FDD9_ORNAN, F6YT00_ORNAN, DMC1, RPA1, RMI1, F7FCF8_ORNAN, F6S5D8_ORNAN, F6S2J0_ORNAN, RAD52, FANCM, DNA2, BRCA2, F7FYD7_ORNAN, RECQL5, K7E8C1_ORNAN, K7E8M8_ORNAN, TDRD3, TOP3B, K7EDU9_ORNAN, MUS81, K7EGF0_ORNAN
Homologous DNA Pairing and Strand Exchange, and Double-strand break repair via synthesis-dependent strand annealing: XRCC3, MEIOB, RECQL4, RPA2, XRCC2, RAD51C, RAD51, SPO11, BLM, TOP3A, F7FDD9_ORNAN, F6YT00_ORNAN, DMC1, RPA1, RMI1, F6S5D8_ORNAN, RAD52, FANCM, DNA2, BRCA2, K7E8C1_ORNAN, K7E8M8_ORNAN, TDRD3, TOP3B, K7EGF0_ORNAN
Mixed, incl. Double-strand break repair via synthesis-dependent strand annealing, and RecQ family helicase-topoisomerase III complex: XRCC3, MEIOB, RECQL4, RPA2, XRCC2, RAD51C, RAD51, BLM, TOP3A, F7FDD9_ORNAN, F6YT00_ORNAN, RPA1, RMI1, RAD52, FANCM, DNA2, BRCA2, K7E8C1_ORNAN, K7E8M8_ORNAN, K7EGF0_ORNAN
Mixed, incl. RecQ family helicase-topoisomerase III complex, and Double-strand break repair via synthesis-dependent strand annealing: MEIOB, RPA2, BLM, TOP3A, RPA1, RMI1, RAD52, FANCM, K7E8C1_ORNAN, K7E8M8_ORNAN, K7EGF0_ORNAN
RecQ family helicase-topoisomerase III complex, and Replication factor-A C terminal domain: BLM, TOP3A, RPA1, RMI1, FANCM
DNA recombinase assembly, and Regulation of strand invasion: MEIOB, RAD52, K7E8C1_ORNAN, K7E8M8_ORNAN, K7EGF0_ORNAN
DNA recombinase mediator complex, and Mitotic DNA replication maintenance of fidelity: XRCC3, XRCC2, RAD51C, RAD51, BRCA2
Response to intra-S DNA damage checkpoint signaling: F6SF41_ORNAN, SLX4, F6S2J0_ORNAN, F7FYD7_ORNAN, K7EDU9_ORNAN, MUS81
BRCA1-C complex, and Double-strand/single-strand DNA junction binding: NBN, ATM, RAD50, F7EUB7_ORNAN, RBBP8, MRE11, SLF1, F7BR51_ORNAN, K7E9F1_ORNAN, K7E9H4_ORNAN, K7EAF2_ORNAN, BRCA1, K7ED80_ORNAN, K7EF63_ORNAN, K7EFM5_ORNAN, K7EGM5_ORNAN, BARD1, K7EH22_ORNAN
BRCA1-C complex, and Double-strand/single-strand DNA junction binding: NBN, ATM, RAD50, RBBP8, MRE11, F7BR51_ORNAN, K7EAF2_ORNAN, BRCA1, K7ED80_ORNAN, BARD1, K7EH22_ORNAN
Double-strand/single-strand DNA junction binding, and BRCA1-B complex: RBBP8, K7EAF2_ORNAN, BRCA1, K7ED80_ORNAN, BARD1
ATR-ATRIP complex, and Checkpoint clamp complex: RHNO1, F7FJ30_ORNAN, F6TW00_ORNAN, TOPBP1, CDCA7, F6REC2_ORNAN, ATR, RAD1, F7BS27_ORNAN, HUS1, RAD9B, K7E6M7_ORNAN, K7E739_ORNAN, K7E7M8_ORNAN, K7EDF8_ORNAN, K7EEM2_ORNAN, K7EF33_ORNAN, K7EHG7_ORNAN, K7EHS6_ORNAN, K7EI12_ORNAN
Checkpoint clamp complex, and Rad17 RFC-like complex: RHNO1, TOPBP1, CDCA7, F6REC2_ORNAN, ATR, RAD1, F7BS27_ORNAN, HUS1, RAD9B, K7EDF8_ORNAN, K7EHG7_ORNAN, K7EI12_ORNAN
DNA clamp superfamily, and Positive regulation of G0 to G1 transition: RHNO1, TOPBP1, F6REC2_ORNAN, ATR, RAD1, HUS1, RAD9B
ATR-ATRIP complex: F7FJ30_ORNAN, K7E6M7_ORNAN, K7E739_ORNAN, K7E7M8_ORNAN, K7EF33_ORNAN, K7EHS6_ORNAN
Mixed, incl. Recycling of eIF2:GDP, and Cellular response to leucine starvation: EIF2B5, EIF2AK1, GCN1, EIF2A, ABCF2, RWDD4, DRG2, EIF2AK4, F6UV17_ORNAN, EIF2B3, EIF2S3, RWDD1, EIF2S2, F7FI48_ORNAN, DRG1, EIF2B1, F7EXC7_ORNAN, ZC3H15, F7CGA0_ORNAN, F7EK30_ORNAN, EIF2B4, EIF2S1, F6ZRV7_ORNAN, ABCF3, EIF2B2, K7EBA8_ORNAN, K7EDJ9_ORNAN, RWDD1-2
Mixed, incl. UvrD-like helicase C-terminal domain, and Positive regulation of mitochondrial DNA replication: PIF1, F7BXU5_ORNAN, SSBP1, FBH1, K7EC45_ORNAN
Mixed, incl. GTP1/OBG, conserved site, and DRG Family Regulatory Proteins, Tma46: GCN1, ABCF2, RWDD4, DRG2, RWDD1, F7FI48_ORNAN, DRG1, F7EXC7_ORNAN, ZC3H15, F7CGA0_ORNAN, F6ZRV7_ORNAN, ABCF3, K7EBA8_ORNAN, K7EDJ9_ORNAN, RWDD1-2
Cellular response to nitrosative stress, and P53 DNA-binding domain: MDM2, TP53, TP73, MDM4, TP63, F7EMW0_ORNAN, F7EMV6_ORNAN, F7EMV0_ORNAN, K7E960_ORNAN, K7E9X2_ORNAN, K7EA92_ORNAN, K7EAL5_ORNAN, K7EBR3_ORNAN, K7EHV5_ORNAN
Cellular response to nitrosative stress: F7EMV6_ORNAN, K7E9X2_ORNAN, K7EA92_ORNAN, K7EAL5_ORNAN, K7EHV5_ORNAN
Cellular response to leucine starvation: GCN1, F7FI48_ORNAN, F7EXC7_ORNAN, F6ZRV7_ORNAN, K7EDJ9_ORNAN
P53 DNA-binding domain, and SWIB/MDM2 domain: MDM2, TP53, TP73, MDM4, TP63
Mismatch repair, and Nucleotide-excision repair, DNA incision: NTHL1, APEX2, MSH3, PMS2, F6S6V8_ORNAN, ERCC1, TDG, XPA, SMUG1, F7CWZ1_ORNAN, F7G3Q8_ORNAN, CETN1, UNG, APEX1, MSH2, F6RKY1_ORNAN, F7FCN0_ORNAN, F7CSZ5_ORNAN, BIVM, MLH3, OGG1, XPC, F7FIJ9_ORNAN, F6XCV7_ORNAN, MLH1, F6PLB6_ORNAN, ERCC4, F6UUS2_ORNAN, MSH4, ERCC8, F6ZX96_ORNAN, F6ZKL7_ORNAN, MGMT, ERCC6, MSH5, PMS1, K7EFN7_ORNAN, K7EI84_ORNAN, ENSOANP00000033247
Mismatched DNA binding, and Displacement of DNA glycosylase by APEX1: NTHL1, APEX2, MSH3, PMS2, F6S6V8_ORNAN, TDG, SMUG1, F7CWZ1_ORNAN, UNG, APEX1, MSH2, F6RKY1_ORNAN, F7FCN0_ORNAN, MLH3, OGG1, F7FIJ9_ORNAN, F6XCV7_ORNAN, MLH1, F6PLB6_ORNAN, F6UUS2_ORNAN, MSH4, F6ZKL7_ORNAN, MGMT, MSH5, PMS1, K7EI84_ORNAN, ENSOANP00000033247
Mismatched DNA binding: MSH3, PMS2, F6S6V8_ORNAN, F7CWZ1_ORNAN, MSH2, F6RKY1_ORNAN, F7FCN0_ORNAN, MLH3, F7FIJ9_ORNAN, MLH1, F6PLB6_ORNAN, F6UUS2_ORNAN, MSH4, F6ZKL7_ORNAN, MSH5, PMS1, K7EI84_ORNAN, ENSOANP00000033247
Mismatched DNA binding: F6S6V8_ORNAN, F7CWZ1_ORNAN, F7FCN0_ORNAN, MLH3, F6PLB6_ORNAN, MSH4, F6ZKL7_ORNAN, MSH5, PMS1, K7EI84_ORNAN
Chiasma assembly, and Recombination nodule: F6S6V8_ORNAN, F7FCN0_ORNAN, MSH4, MSH5, K7EI84_ORNAN
DNA mismatch repair protein MutL/Mlh/Pms, and MutSalpha complex: PMS2, F6RKY1_ORNAN, F7FIJ9_ORNAN, MLH1, F6UUS2_ORNAN
Displacement of DNA glycosylase by APEX1: NTHL1, APEX2, UNG, APEX1, F6XCV7_ORNAN
Nucleotide-excision repair complex, and Nucleotide-excision repair, DNA incision, 3-to lesion: ERCC1, XPA, F7G3Q8_ORNAN, CETN1, F7CSZ5_ORNAN, BIVM, XPC, ERCC4, ERCC8, F6ZX96_ORNAN, ERCC6, K7EFN7_ORNAN
Nucleotide-excision repair factor 1 complex, and Nucleotide-excision repair, DNA incision, 3-to lesion: ERCC1, XPA, F7CSZ5_ORNAN, BIVM, ERCC4
